Non-homologous end-joining - Cytobacillus firmus
KEGG pathway cfir03450
Organism: Cytobacillus firmus (Prokaryotes > Bacteria > Bacilli > Cytobacillus)
Projected from a reference pathway through KEGG orthologs, so not all of it need apply to this organism.
Class: Genetic Information Processing > Replication and repair

## Genes
- NAF01_16520: Ku protein [K10979]
- NAF01_16525: DNA ligase D [K01971; EC 6.5.1.1]
